Glycerol degradation via glycerol kinase pathway in Scyliorhinus torazame

Class: Polyol metabolism. Proteins placed by automatic annotation (unreviewed entries).

Sub-pathway: sn-glycerol 3-phosphate from glycerol
Step 1 of 1: glycerol kinase (EC 2.7.1.30). Genes: scyTo_0002802 (A0A401PKW0)
  glycerol + ATP = sn-glycerol 3-phosphate + ADP + H(+) [RHEA:21644]

Not placed at a step:
Other members. Genes: scyTo_0003828 (A0A401PNN6)
